Selenocysteinyl-tRNA(Sec) biosynthesis in Lautropia mirabilis ATCC 51599

Class: Aminoacyl-tRNA biosynthesis. Proteins placed by automatic annotation (unreviewed entries).

Sub-pathway: L-seryl-tRNA(Sec) from L-serine and tRNA(Sec)
Step 1 of 1: serine--tRNA ligase (EC 6.1.1.11). Genes: serS (HMPREF0551_0991, E7RW20)
  tRNA(Sec) + L-serine + ATP = L-seryl-tRNA(Sec) + AMP + diphosphate + H(+) [RHEA:42580]
  tRNA(Ser) + L-serine + ATP = L-seryl-tRNA(Ser) + AMP + diphosphate + H(+) [RHEA:12292]

Sub-pathway: selenocysteinyl-tRNA(Sec) from L-seryl-tRNA(Sec) (bacterial route)
Step 1 of 1: L-seryl-tRNA(Sec) selenium transferase (EC 2.9.1.1). Genes: selA (HMPREF0551_1554, E7RXY3)
  L-seryl-tRNA(Sec) + selenophosphate + H(+) = L-selenocysteinyl-tRNA(Sec) + phosphate [RHEA:22728]
